Target: GZMH
Organism: Homo sapiens
Evidence: text mining, prediction, high-throughput screens or automatic expansion of pathway diagrams; not curated as such by hand
Identifier: P20718
Protein name: Granzyme H

Text-mined or predicted regulation:
- Transcription factors without a cited paper, each regulates transcription of GZMH: CEBPA, CTCF, MITF, STAT1 [PAZAR, DoRothEA confidence D]

Intercellular roles and location: intracellular, secreted, secreted enzyme, secreted peptidase